A KEGG organism pathway
Organism: Borreliella mayonii (Prokaryotes > Bacteria > Spirochaetota > Borreliella)
Derived from the reference map by orthology, which does not show that the pathway is active here.

Reactions
- L-Tyrosine => L-Tyrosyl-tRNA(Tyr). ATP + L-Tyrosine + tRNA(Tyr) <=> AMP + Diphosphate + L-Tyrosyl-tRNA(Tyr) (R02918, EC 6.1.1.1). Catalysed by tyrosyl-tRNA synthetase: A7X70_01815.
- L-Alanine => L-Alanyl-tRNA. ATP + L-Alanine + tRNA(Ala) <=> AMP + Diphosphate + L-Alanyl-tRNA (R03038, EC 6.1.1.7). Catalysed by alanyl-tRNA synthetase: A7X70_01095.
- L-Arginine => L-Arginyl-tRNA(Arg). ATP + L-Arginine + tRNA(Arg) <=> AMP + Diphosphate + L-Arginyl-tRNA(Arg) (R03646, EC 6.1.1.19). Catalysed by arginyl-tRNA synthetase: A7X70_02965.
- L-Asparagine => L-Asparaginyl-tRNA(Asn). ATP + L-Asparagine + tRNA(Asn) <=> AMP + Diphosphate + L-Asparaginyl-tRNA(Asn) (R03648, EC 6.1.1.22). Catalysed by asparaginyl-tRNA synthetase: A7X70_00500.
- L-Asparaginyl-tRNA(Asn) => L-Aspartyl-tRNA(Asn). L-Asparaginyl-tRNA(Asn) + L-Glutamate + Orthophosphate + ADP <=> L-Aspartyl-tRNA(Asn) + L-Glutamine + ATP + H2O (R04212, EC 6.3.5.6). Catalysed by aspartyl-tRNA(Asn)/glutamyl-tRNA(Gln) amidotransferase subunit A: A7X70_01685; aspartyl-tRNA(Asn)/glutamyl-tRNA(Gln) amidotransferase subunit B: A7X70_01680; aspartyl-tRNA(Asn)/glutamyl-tRNA(Gln) amidotransferase subunit C: A7X70_01690.
- L-Cysteine => L-Cysteinyl-tRNA(Cys). ATP + L-Cysteine + tRNA(Cys) <=> AMP + Diphosphate + L-Cysteinyl-tRNA(Cys) (R03650, EC 6.1.1.16). Catalysed by cysteinyl-tRNA synthetase: A7X70_02990.
- Glutaminyl-tRNA => L-Glutamyl-tRNA(Gln). Glutaminyl-tRNA + L-Glutamate + Orthophosphate + ADP <=> L-Glutamyl-tRNA(Gln) + L-Glutamine + ATP + H2O (R03905, EC 6.3.5.7). Catalysed by aspartyl-tRNA(Asn)/glutamyl-tRNA(Gln) amidotransferase subunit A: A7X70_01685; aspartyl-tRNA(Asn)/glutamyl-tRNA(Gln) amidotransferase subunit B: A7X70_01680; aspartyl-tRNA(Asn)/glutamyl-tRNA(Gln) amidotransferase subunit C: A7X70_01690.
- Glycine => Glycyl-tRNA(Gly). ATP + Glycine + tRNA(Gly) <=> AMP + Diphosphate + Glycyl-tRNA(Gly) (R03654, EC 6.1.1.14). Catalysed by glycyl-tRNA synthetase: A7X70_01820.
- L-Histidine => L-Histidyl-tRNA(His). ATP + L-Histidine + tRNA(His) <=> AMP + Diphosphate + L-Histidyl-tRNA(His) (R03655, EC 6.1.1.21). Catalysed by histidyl-tRNA synthetase: A7X70_00670.
- L-Isoleucine => L-Isoleucyl-tRNA(Ile). ATP + L-Isoleucine + tRNA(Ile) <=> AMP + Diphosphate + L-Isoleucyl-tRNA(Ile) (R03656, EC 6.1.1.5). Catalysed by isoleucyl-tRNA synthetase: A7X70_04195.
- L-Leucine => L-Leucyl-tRNA. ATP + L-Leucine + tRNA(Leu) <=> AMP + Diphosphate + L-Leucyl-tRNA (R03657, EC 6.1.1.4). Catalysed by leucyl-tRNA synthetase: A7X70_01250.
- L-Lysine => L-Lysyl-tRNA. ATP + L-Lysine + tRNA(Lys) <=> AMP + Diphosphate + L-Lysyl-tRNA (R03658, EC 6.1.1.6). Catalysed by lysyl-tRNA synthetase, class I: A7X70_03320.
- L-Methionine => L-Methionyl-tRNA. ATP + L-Methionine + tRNA(Met) <=> AMP + Diphosphate + L-Methionyl-tRNA (R03659, EC 6.1.1.10). Catalysed by methionyl-tRNA synthetase: A7X70_02930.
- L-Methionyl-tRNA + 10-Formyltetrahydrofolate <=> Tetrahydrofolate + N-Formylmethionyl-tRNA (R03940, EC 2.1.2.9). Catalysed by methionyl-tRNA formyltransferase: A7X70_00320.
- L-Phenylalanine => L-Phenylalanyl-tRNA(Phe). ATP + L-Phenylalanine + tRNA(Phe) <=> AMP + Diphosphate + L-Phenylalanyl-tRNA(Phe) (R03660, EC 6.1.1.20). Catalysed by phenylalanyl-tRNA synthetase alpha chain: A7X70_02565; phenylalanyl-tRNA synthetase beta chain: A7X70_02570.
- L-Proline => L-Prolyl-tRNA(Pro). ATP + L-Proline + tRNA(Pro) <=> AMP + Diphosphate + L-Prolyl-tRNA(Pro) (R03661, EC 6.1.1.15). Catalysed by prolyl-tRNA synthetase: A7X70_01985.
- L-Serine => L-Seryl-tRNA(Ser). ATP + L-Serine + tRNA(Ser) <=> AMP + Diphosphate + L-Seryl-tRNA(Ser) (R03662, EC 6.1.1.11). Catalysed by seryl-tRNA synthetase: A7X70_01125.
- L-Threonine => L-Threonyl-tRNA(Thr). ATP + L-Threonine + tRNA(Thr) <=> AMP + Diphosphate + L-Threonyl-tRNA(Thr) (R03663, EC 6.1.1.3). Catalysed by threonyl-tRNA synthetase: A7X70_03630.
- L-Tryptophan => L-Tryptophanyl-tRNA(Trp). ATP + L-Tryptophan + tRNA(Trp) <=> AMP + Diphosphate + L-Tryptophanyl-tRNA(Trp) (R03664, EC 6.1.1.2). Catalysed by tryptophanyl-tRNA synthetase: A7X70_00030.
- L-Valine => L-Valyl-tRNA(Val). ATP + L-Valine + tRNA(Val) <=> AMP + Diphosphate + L-Valyl-tRNA(Val) (R03665, EC 6.1.1.9). Catalysed by valyl-tRNA synthetase: A7X70_03715.
- L-Aspartate => L-Aspartyl-tRNA(Asp). tRNA(Asp) + L-Aspartate + ATP <=> L-Aspartyl-tRNA(Asp) + Diphosphate + AMP (R05577, EC 6.1.1.12). Catalysed by aspartyl-tRNA synthetase: A7X70_02215.
- L-Glutamate => L-Glutamyl-tRNA(Glu). tRNA(Glu) + L-Glutamate + ATP <=> L-Glutamyl-tRNA(Glu) + Diphosphate + AMP (R05578, EC 6.1.1.17). Catalysed by glutamyl-tRNA synthetase: A7X70_01825.
- L-Serine => L-Seryl-tRNA(Sec). ATP + L-Serine + tRNA(Sec) <=> AMP + Diphosphate + L-Seryl-tRNA(Sec) (R08218, EC 6.1.1.11). Catalysed by seryl-tRNA synthetase: A7X70_01125.

Other genes on the map
- A7X70_02110: tRNA-Ala [K14218]
- A7X70_02300: tRNA-Arg [K14219]
- A7X70_03045: tRNA-Arg [K14219]
- A7X70_03755: tRNA-Arg [K14219]
- A7X70_03145: tRNA-Asn [K14220]
- A7X70_03180: tRNA-Asp [K14221]
- A7X70_00985: tRNA-Cys [K14222]
- A7X70_03965: tRNA-Gln [K14223]
- A7X70_00240: tRNA-Gly [K14225]
- A7X70_03055: tRNA-Gly [K14225]
- A7X70_03040: tRNA-His [K14226]
- A7X70_02105: tRNA-Ile [K14227]
- A7X70_01245: tRNA-Leu [K14228]
- A7X70_02845: tRNA-Leu [K14228]
- A7X70_03050: tRNA-Leu [K14228]
- A7X70_03825: tRNA-Leu [K14228]
- A7X70_02665: tRNA-Lys [K14229]
- A7X70_02670: tRNA-Lys [K14229]
- A7X70_01055: tRNA-Met [K14230]
- A7X70_03085: tRNA-Met [K14230]
- A7X70_03115: tRNA-Met [K14230]
- A7X70_01005: tRNA-Phe [K14231]
- A7X70_01010: tRNA-Phe [K14231]
- A7X70_03750: tRNA-Pro [K14232]
- A7X70_02285: tRNA-Ser [K14233]
- A7X70_02290: tRNA-Ser [K14233]
- A7X70_02305: tRNA-Ser [K14233]
- A7X70_01955: tRNA-Thr [K14234]
- A7X70_03565: tRNA-Thr [K14234]
- A7X70_01945: tRNA-Trp [K14235]
- A7X70_03570: tRNA-Tyr [K14236]
- A7X70_03470: tRNA-Val [K14237]

The pathway described above: Aminoacyl-tRNA biosynthesis - Borreliella mayonii
KEGG pathway bmay00970
Class: Genetic Information Processing > Translation
